Selenoamino acid metabolism in Staphylococcus haemolyticus R1P1
Subsystem of AGORA2 Staphylococcus haemolyticus R1P1, a genome-scale metabolic model of Staphylococcus haemolyticus R1P1, version 2.01. It holds 4 reactions and 8 genes.

1. Cystathionine Gamma-Lyase, EC 4.4.1.1
   Water + selenomethionine <-> 2-Oxobutanoate + Methaneselenol + Ammonium  (cytosol)
   Genes: 1134914.3.1696.peg

2. Se-Adenosylselenohomocysteine Hydrolase, EC 3.3.1.1
   Water + Se-Adenosylselenohomocysteine -> Adenosine + Selenohomocysteine  (cytosol)
   Genes: EQ029_RS04620 [WP_011275341.1]

3. Selanocystathionine Beta-Synthase, EC 4.2.1.22
   Selenohomocysteine + L-serine -> Water + Selenocystathionine  (cytosol)
   Genes: O5S_RS0108505

4. selenocysteine synthase, EC 2.9.1.1
   Selenophosphate + L-Seryl-tRNA(Sec) -> proton + hydrogenphosphate + L-Selenocysteinyl-tRNA(Sec)  (cytosol)
   Genes: WP_016930999.1 or O5S_RS0105615 or EQ029_RS11550 [WP_011276804.1] or WP_016930763.1 or WP_011274881.1